Organism: Bos taurus

Inferred computationally, by protein orthology, from the curated human pathway; names of forms and residue numbers follow that pathway's proteins.

Steps, following the curated links (steps without a link are placed after those that make their inputs):

1. Activation of PAK by Rac1
Equation: Sema3A:Nrp-1:pPlexinA:Fyn:Fes:Rac-1-GTP [plasma membrane] + PAK1,2,3 dimer [cytosol] -> PAK1,2,3 [cytosol] + Sema3A:Nrp-1:PlexinA:Rac1-GTP:PAK [plasma membrane]
Where:
  Sema3A:Nrp-1:pPlexinA:Fyn:Fes:Rac-1-GTP = complex of Sema3A:NRP-1:pPlexin-A:Fyn:Fes, RAC1:GTP
  Sema3A:NRP-1:pPlexin-A:Fyn:Fes = complex of Sema3A:NRP-1:pPlexin-A:fyn, FES
  Sema3A:NRP-1:pPlexin-A:fyn = complex of NRP1:p-Plexin-A1-4:FYN, Sema3A dimer
  NRP1:p-Plexin-A1-4:FYN = complex of NRP1, p-Plexin-A1-4, FYN
  p-Plexin-A1-4 = any of phospho-PLXNA1, phospho-PLXNA2, phospho-PLXNA3, phospho-PLXNA4
  phospho-PLXNA1: with O4'-phospho-L-tyrosine
  phospho-PLXNA2: with O4'-phospho-L-tyrosine
  phospho-PLXNA3: with O4'-phospho-L-tyrosine
  phospho-PLXNA4: with O4'-phospho-L-tyrosine
  Sema3A dimer = complex of 2 SEMA3A
  RAC1:GTP = complex of GTP, Ghost homologue of RAC1
  PAK1,2,3 dimer = any of PAK1 dimer, PAK2 dimer, PAK3 dimer
  PAK1 dimer = complex of 2 PAK1
  PAK2 dimer = complex of 2 PAK2
  PAK3 dimer = complex of 2 PAK3
  PAK1,2,3 = any of PAK1, PAK2, PAK3
  Sema3A:Nrp-1:PlexinA:Rac1-GTP:PAK = complex of Sema3A:Nrp-1:pPlexinA:Fyn:Fes:Rac-1-GTP, PAK1,2,3
Evidence (PubMed): 15548136, 11604131
Next: step 2

2. Autophosphorylation of PAK
Equation: Sema3A:Nrp-1:PlexinA:Rac1-GTP:PAK [plasma membrane] + 2 ATP [cytosol] -> 2 ADP [cytosol] + Sema3A:Nrp-1:PlexinA:Rac1-GTP:pPAK [plasma membrane]
Catalyst: Sema3A:Nrp-1:PlexinA:Rac1-GTP:PAK [plasma membrane], protein serine/threonine kinase activity (active unit: PAK1,2,3) (EC 2.7.11.-)
Where:
  Sema3A:Nrp-1:PlexinA:Rac1-GTP:pPAK = complex of Sema3A:Nrp-1:pPlexinA:Fyn:Fes:Rac-1-GTP, p-S,T-PAK1,2,3
  p-S,T-PAK1,2,3 = any of p-S144,T423-PAK1, p-S141,T402-PAK2, phospho-PAK3
  p-S144,T423-PAK1: with O-phospho-L-serine at 144, O-phospho-L-threonine at 423
  p-S141,T402-PAK2: with O-phospho-L-serine at 141, O-phospho-L-threonine at 402
  phospho-PAK3: with O-phospho-L-serine at 154, O-phospho-L-threonine at 436
Evidence (PubMed): 11278486, 10075701
Next: step 3

3. Phosphorylation of LIMK-1 by PAK
Equation: LIMK1 + ATP -> p-T508-LIMK1 + ADP
Compartment: cytosol
Catalyst: Sema3A:Nrp-1:PlexinA:Rac1-GTP:pPAK [plasma membrane], protein serine/threonine kinase activity (active unit: p-S,T-PAK1,2,3) (EC 2.7.11.-)
Where:
  p-T508-LIMK1: with O-phospho-L-threonine at 508
Evidence (PubMed): 11276226, 10559936
Next: step 4

4. Dimerization of LIMK1 by Hsp90
Equation: 2 p-T508-LIMK1 + HSP90AA1,HSP90AB1 -> pLIMK dimer:HSP-90
Compartment: cytosol
Where:
  HSP90AA1,HSP90AB1 = any of HSP90AA1, HSP90AB1
  pLIMK dimer:HSP-90 = complex of 2 p-T508-LIMK1, HSP90AA1,HSP90AB1
Evidence (PubMed): 16641196, 17188549

5. Transphosphorylation of pLIMK1
Equation: ATP + pLIMK dimer:HSP-90 -> ADP + HSP90AA1,HSP90AB1 + Active LIMK1
Compartment: cytosol
Catalyst: pLIMK dimer:HSP-90, protein serine/threonine kinase activity (active unit: p-T508-LIMK1) (EC 2.7.11.-)
Where:
  Active LIMK1 = complex of 2 p-S,T508-LIMK1
  p-S,T508-LIMK1: with O-phospho-L-threonine at 508, O-phospho-L-serine
Evidence (PubMed): 16641196, 17188549, 7848918

Participating genes (14): FES, FYN, HSP90AA1, HSP90AB1, LIMK1, NRP1, PAK1, PAK2, PAK3, PLXNA1, PLXNA2, PLXNA3, PLXNA4, SEMA3A

These steps make up the pathway: Sema3A PAK dependent Axon repulsion
Reactome R-BTA-399954

Part of: Semaphorin interactions

Evidence (PubMed): 11276226, 12593985, 18374575, 11604131